# Streptomycin biosynthesis - Burkholderia contaminans
KEGG pathway bcon00521
Organism: Burkholderia contaminans (Prokaryotes > Bacteria > Betaproteobacteria > Burkholderia)
Genes are placed on KEGG's reference pathway by orthology. The organism may not use every step.
Class: Metabolism > Biosynthesis of other secondary metabolites

dTDP-L-Rha biosynthesis, Glc-1P => dTDP-L-Rha (module M00793, complete in this genome)
1) D-Glucose 1-phosphate => dTDP-glucose. dTTP + D-Glucose 1-phosphate <=> Diphosphate + dTDP-glucose (R02328, EC 2.7.7.24). Catalysed by glucose-1-phosphate thymidylyltransferase: NL30_11380.
2) dTDP-glucose => dTDP-4-oxo-6-deoxy-D-glucose. dTDP-glucose <=> dTDP-4-oxo-6-deoxy-D-glucose + H2O (R06513, EC 4.2.1.46). Catalysed by dTDP-glucose 4,6-dehydratase: NL30_11385.
3) dTDP-4-oxo-6-deoxy-D-glucose <=> dTDP-4-dehydro-beta-L-rhamnose (R06514, EC 5.1.3.13). Catalysed by dTDP-4-dehydrorhamnose 3,5-epimerase: NL30_11375.
4) dTDP-4-dehydro-beta-L-rhamnose => dTDP-L-rhamnose. dTDP-L-rhamnose + NADP+ <=> dTDP-4-dehydro-beta-L-rhamnose + NADPH + H+ (R02777, EC 1.1.1.133). Catalysed by dTDP-4-dehydrorhamnose reductase: NL30_11370, NL30_34050.

Further reactions
D-Glucose 1-phosphate <=> D-Glucose 6-phosphate (R08639, EC 5.4.2.2). Catalysed by phosphomannomutase / phosphoglucomutase: NL30_11280.
1D-myo-Inositol 3-phosphate => myo-Inositol. 1D-myo-Inositol 3-phosphate + H2O <=> myo-Inositol + Orthophosphate (R01187, EC 3.1.3.25). Catalysed by myo-inositol-1(or 4)-monophosphatase: NL30_12355.
myo-Inositol => 2,4,6/3,5-Pentahydroxycyclohexanone. myo-Inositol + NAD+ <=> 2,4,6/3,5-Pentahydroxycyclohexanone + NADH + H+ (R01183, EC 1.1.1.18). Catalysed by myo-inositol 2-dehydrogenase / D-chiro-inositol 1-dehydrogenase: NL30_26525, NL30_08560.
D-Glucose => D-Glucose 6-phosphate. ATP + D-Glucose <=> ADP + D-Glucose 6-phosphate (R00299, EC 2.7.1.2). Catalysed by glucokinase: NL30_11000.

Modules complete in this genome
dTDP-L-Rha biosynthesis, Glc-1P => dTDP-L-Rha (M00793)
